G2/M DNA damage checkpoint pathway
Chinchilla lanigera, Rat Genome Database Pathway Ontology annotations

The G2/M checkpoint pathways assure the genome is replicated only once per cell cycle. The checkpoints control for damaged and un-replicated DNA. Various DNA damage checkpoints lead to inhibition of the cyclin-dependent kinases that regulate the next cell cycle point.

Identifier: PW:0000384
Parent terms: is a G2/M checkpoint pathway
Evidence codes: ISO sequence orthology

Genes annotated directly (2):
- Chek1 (checkpoint kinase 1): ISO PMID:11278490
- Trex1 (three prime repair exonuclease 1): ISO PMID:11721054
